A KEGG organism pathway
Organism: Candidatus Profftia lariciata (Prokaryotes > Bacteria > Enterobacteria > Profftia)
Genes are placed on KEGG's reference pathway by orthology. The organism may not use every step.

Reaction sequence 1:
1. Glycerone phosphate <=> D-Glyceraldehyde 3-phosphate. D-Glyceraldehyde 3-phosphate <=> Glycerone phosphate (R01015, EC 5.3.1.1). Catalysed by triosephosphate isomerase (TIM): tpiA (GII40_00033).
2. D-Glyceraldehyde 3-phosphate <=> 3-Phospho-D-glyceroyl phosphate. D-Glyceraldehyde 3-phosphate + Orthophosphate + NAD+ <=> 3-Phospho-D-glyceroyl phosphate + NADH + H+ (R01061, EC 1.2.1.12). Catalysed by glyceraldehyde 3-phosphate dehydrogenase (phosphorylating): gapA (GII40_00548).
3. 3-Phospho-D-glyceroyl phosphate <=> 3-Phospho-D-glycerate. ATP + 3-Phospho-D-glycerate <=> ADP + 3-Phospho-D-glyceroyl phosphate (R01512, EC 2.7.2.3). Catalysed by phosphoglycerate kinase: pgk (GII40_00382).
4. 3-Phospho-D-glycerate <=> 2-Phospho-D-glycerate. 2-Phospho-D-glycerate <=> 3-Phospho-D-glycerate (R01518, EC 5.4.2.12). Catalysed by 2,3-bisphosphoglycerate-independent phosphoglycerate mutase: gpmI (GII40_00343).
5. 2-Phospho-D-glycerate <=> Phosphoenolpyruvate. 2-Phospho-D-glycerate <=> Phosphoenolpyruvate + H2O (R00658, EC 4.2.1.11). Catalysed by enolase 1/2/3: eno (GII40_00106).
6. Phosphoenolpyruvate => Pyruvate. ATP + Pyruvate <=> ADP + Phosphoenolpyruvate (R00200, EC 2.7.1.40). Catalysed by pyruvate kinase: pykF (GII40_00528).

Reaction sequence 2:
1. Pyruvate + Thiamin diphosphate => 2-(alpha-Hydroxyethyl)thiamine diphosphate. Pyruvate + Thiamin diphosphate <=> 2-(alpha-Hydroxyethyl)thiamine diphosphate + CO2 (R00014, EC 1.2.4.1). Catalysed by pyruvate dehydrogenase E1 component: aceE (GII40_00155).
2. 2-(alpha-Hydroxyethyl)thiamine diphosphate + Enzyme N6-(lipoyl)lysine <=> [Dihydrolipoyllysine-residue acetyltransferase] S-acetyldihydrolipoyllysine + Thiamin diphosphate (R03270, EC 1.2.4.1). Catalysed by pyruvate dehydrogenase E1 component: aceE.
3. [Dihydrolipoyllysine-residue acetyltransferase] S-acetyldihydrolipoyllysine <=> Acetyl-CoA + Enzyme N6-(dihydrolipoyl)lysine. Acetyl-CoA + Enzyme N6-(dihydrolipoyl)lysine <=> CoA + [Dihydrolipoyllysine-residue acetyltransferase] S-acetyldihydrolipoyllysine (R02569, EC 2.3.1.12). Catalysed by pyruvate dehydrogenase E2 component (dihydrolipoyllysine-residue acetyltransferase): GII40_00156.
Alternative to steps 1-3: Pyruvate => Acetyl-CoA. Pyruvate + CoA + NAD+ <=> Acetyl-CoA + CO2 + NADH + H+ (R00209, EC 1.2.1.104). Catalysed by pyruvate dehydrogenase E1 component: aceE; dihydrolipoyl dehydrogenase: lpdA (GII40_00157); pyruvate dehydrogenase E2 component (dihydrolipoyllysine-residue acetyltransferase): GII40_00156.
4. Enzyme N6-(dihydrolipoyl)lysine <=> Enzyme N6-(lipoyl)lysine. Enzyme N6-(dihydrolipoyl)lysine + NAD+ <=> Enzyme N6-(lipoyl)lysine + NADH + H+ (R07618, EC 1.8.1.4). Catalysed by dihydrolipoyl dehydrogenase: lpdA.

Reaction sequence 3 (genes listed for only part of it):
1. alpha-D-Glucose => alpha-D-Glucose 6-phosphate. Reaction R01786 or R02189 or R09085. No gene is listed for this step.
2. alpha-D-Glucose 6-phosphate <=> D-Fructose 6-phosphate (R13199, EC 5.3.1.9). Catalysed by glucose-6-phosphate isomerase: pgi (GII40_00625).
3. D-Fructose 6-phosphate => D-Fructose 1,6-bisphosphate. ATP + D-Fructose 6-phosphate <=> ADP + D-Fructose 1,6-bisphosphate (R00756, EC 2.7.1.11). Catalysed by 6-phosphofructokinase 1: pfkA (GII40_00102).
4. D-Fructose 1,6-bisphosphate <=> Glycerone phosphate + D-Glyceraldehyde 3-phosphate (R01068, EC 4.1.2.13). Catalysed by fructose-bisphosphate aldolase, class II: fbaA (GII40_00383).
5. Glycerone phosphate <=> D-Glyceraldehyde 3-phosphate. Reaction R01015 (tpiA), as in step 1 of reaction sequence 1.
6. D-Glyceraldehyde 3-phosphate <=> 3-Phospho-D-glyceroyl phosphate. Reaction R01061 (gapA), as in step 2 of reaction sequence 1.
7. 3-Phospho-D-glyceroyl phosphate <=> 3-Phospho-D-glycerate. Reaction R01512 (pgk), as in step 3 of reaction sequence 1.
8. 3-Phospho-D-glycerate <=> 2-Phospho-D-glycerate. Reaction R01518 (gpmI), as in step 4 of reaction sequence 1.
9. 2-Phospho-D-glycerate <=> Phosphoenolpyruvate. Reaction R00658 (eno), as in step 5 of reaction sequence 1.
10. Phosphoenolpyruvate => Pyruvate. Reaction R00200 (pykF), as in step 6 of reaction sequence 1.

Further reactions:
alpha-D-Glucose 6-phosphate <=> beta-D-Glucose 6-phosphate (R02739, EC 5.3.1.9). Catalysed by glucose-6-phosphate isomerase: pgi.
alpha-D-Glucose 6-phosphate <=> beta-D-Fructose 6-phosphate (R02740, EC 5.3.1.9). Catalysed by glucose-6-phosphate isomerase: pgi.
D-Glucose 1-phosphate <=> alpha-D-Glucose 6-phosphate (R00959, EC 5.4.2.2). Catalysed by phosphoglucomutase: pgm (GII40_00452).

Name of this pathway: Glycolysis / Gluconeogenesis - Candidatus Profftia lariciata
KEGG pathway plar00010
Class: Metabolism > Carbohydrate metabolism

Modules complete in this genome:
Glycolysis, core module involving three-carbon compounds (M00002)
Pyruvate oxidation, pyruvate => acetyl-CoA (M00307)
